# Protein modification > phosphorylation > CAMK protein kinase superfamily > SNF1-related protein kinase (SnRK2)

Organism: Solanum lycopersicum
Source: MapMan bin assignment (PLAZA 5.0)

Genes assigned to this bin (8):
LOC101268620, Solyc11g010130.3, SRK2C, LOC101262107, LOC101250433, LOC101251432, LOC101265336, LOC101248921

Identifier: 18.4.5.2
Parent bin: Protein modification > phosphorylation > CAMK protein kinase superfamily
